Aminosugar metabolism in Sutterella wadsworthensis ERR1203961
Subsystem of AGORA2 Sutterella wadsworthensis ERR1203961, a genome-scale metabolic model of Sutterella wadsworthensis ERR1203961, version 2.01. It holds 6 reactions and 6 genes.

reaction | equation | compartment | EC | gene rule | PMID
Glutamine-Fructose-6-Phosphate Transaminase | D-Fructose 6-phosphate + L-glutamine → D-Glucosamine 6-phosphate + L-glutamate | cytosol | 2.6.1.16 | ERR1203961.contigs.RAST.CDS.2223 | -
UDP-N-Acetylglucosamine Diphosphorylase | N-Acetyl-D-glucosamine 1-phosphate + H+ + UTP → Diphosphate + UDP-N-acetyl-alpha-D-glucosamine(2-) | cytosol | 2.7.7.23 | ERR1203961.contigs.RAST.CDS.2222 and ERR1203961.contigs.RAST.CDS.2222 | -
UDP-N-Acetylglucosamine 4-Epimerase | UDP-N-acetyl-alpha-D-glucosamine(2-) ⇌ UDP-N-acetyl-D-galactosamine(2-) | cytosol | 5.1.3.7 | ERR1203961.contigs.RAST.CDS.2037 | -
UDP-N-acetylglucosamine acyltransferase | (R)-3-Hydroxytetradecanoyl-[acyl-carrier protein] + UDP-N-acetyl-alpha-D-glucosamine(2-) ⇌ acyl carrier protein + UDP-3-O-(3-hydroxytetradecanoyl)-N-acetylglucosamine | cytosol | 2.3.1.129 | ERR1203961.contigs.RAST.CDS.299 | -
UDP-N-acetylglucosamine 1-carboxyvinyltransferase (EC 2.5.1.7) | Phosphoenolpyruvate + UDP-N-acetyl-alpha-D-glucosamine(2-) ⇌ phosphate + UDP-N-acetyl-3-O-(1-carboxyvinyl)-D-glucosamine | cytosol | 2.5.1.7 | ERR1203961.contigs.RAST.CDS.377 | -
UDPgalactopyranose mutase | UDP-D-galactose(2-) → UDP-D-galacto-1,4-furanose | cytosol | 5.4.99.9 | ERR1203961.contigs.RAST.CDS.1157 | -